Reactions with no subsystem in Clostridium caminithermale DSM 15212
Subsystem of EMBL GEMs Clostridium caminithermale DSM 15212, a genome-scale metabolic model of Clostridium caminithermale DSM 15212. It holds 18 reactions and 15 genes.

1. Alcohol dehydrogenase (butanol) NADP depnedent (ALCD4y), EC 1.1.1, 1.1.1.-, 1.1.1.1
   NADP+ + Butanol => Butanal + H+ + NADPH  (cytosol)
   Genes: WP_073146637.1

2. Acetaldehyde:ferredoxin oxidoreductase (AOR_CL)
   Acetaldehyde + H2O + Ferredoxin (oxidized form 4:2) => Acetate + 3 H+ + Ferredoxin (reduced form 4:2)  (cytosol)
   Genes: WP_073146867.1

3. Pyruvate synthase (POR_2)
   CoA + Pyruvate + Ferredoxin (oxidized form 4:2) <=> Acetyl-CoA + CO2 + H+ + Ferredoxin (reduced form 4:2)  (cytosol)
   Genes: WP_073149565.1

4. Cysteine transaminase irreversible (CYSTAi), EC 2.6.1.3
   L-Glutamate + Mercaptopyruvate => 2-Oxoglutarate + L-Cysteine  (cytosol)
   Genes: WP_073150683.1

5. Cysteine lyase (nadph) (CYSLY3)
   L-Cysteine + H+ + NADPH => L-Alanine + Hydrogen sulfide + NADP+  (cytosol)
   Genes: WP_073149320.1

6. Biomass reaction (Growth)
   0.000215957 10-Formyltetrahydrofolate + 0.497466 L-Alanine + 0.000215957 S-Adenosyl-L-methionine + 0.286451 L-Arginine + 0.233442 L-Asparagine + 0.233442 L-Aspartate + 52.4155 ATP + 0.00504062 Calcium + 0.00504062 Chloride + 0.000557809 CoA + 9.68419e-05 Co2+ + 0.129292 CTP + 0.000686609 Cu2+ + 0.0886878 L-Cysteine + 0.0253397 DATP + 0.0261638 DCTP + 0.0261638 DGTP + 0.0253397 DTTP + 0.000215957 FAD + 0.00650293 Fe2+ + 0.00756142 Fe3+ + 0.254849 L-Glutamine + 0.254849 L-Glutamate + 0.59329 Glycine + 0.208303 GTP + 47.0666 H2O + 0.0917461 L-Histidine + 0.281354 L-Isoleucine + 0.189029 Potassium + 0.436303 L-Leucine + 0.332324 L-Lysine + 0.148832 L-Methionine + 0.00840103 Magnesium + 0.000215957 5,10-Methylenetetrahydrofolate + 0.000669178 Mn2+ + 9.68419e-05 Menaquinol 8 + 0.00177318 NAD+ + 0.000432883 NADP+ + 0.179414 L-Phenylalanine + 0.214074 L-Proline + 0.000215957 Pyridoxal 5'-phosphate + 0.000215957 Riboflavin + 0.208977 L-Serine + 0.004201 Sulfate + 0.000215957 5,6,7,8-Tetrahydrofolate + 0.000215957 Thiamine diphosphate + 0.245675 L-Threonine + 0.0550478 L-Tryptophan + 0.133541 L-Tyrosine + 0.0968419 Undecaprenyl-diphospho-N-acetylmuramoyl-(N-acetylglucosamine)-L-ala-D-glu-meso-2,6-diaminopimeloyl-D-ala-D-ala + 0.139553 UTP + 0.409798 L-Valine + 0.000330231 Zinc => 52.2462 ADP + 52.2462 H+ + 52.242 Phosphate + 0.749462 Diphosphate  (cytosol)

7. SCYSSL (SCYSSL_1)
   2 Reduced glutathione + S-Sulfo-L-cysteine <=> L-Cysteine + Oxidized glutathione + H+ + Sulfite  (cytosol)

8. 3 hydroxyacyl CoA dehydratase  3 hydroxydodecanoyl CoA (ECOAH5_2)
   (S)-3-Hydroxydodecanoyl-CoA <=> H2O + Trans Dodec 2 enoyl CoA  (cytosol)

9. Glutaredoxin reductase (GRXR), EC 1.8.4.2
   Glutaredoxin (oxidized) + 2 Reduced glutathione => Glutaredoxin (reduced) + Oxidized glutathione  (cytosol)
   Genes: WP_073150573.1

10. 3 hydroxyacyl CoA dehydrogenase  acetoacetyl CoA (HACD1_2)
   Acetoacetyl-CoA + H+ + NADH <=> NAD+ + S 3 Hydroxybutyryl CoA  (cytosol)
   Genes: WP_073146767.1 or WP_073148455.1

11. 3 hydroxyacyl CoA dehydratase  3 hydroxybutanoyl CoA (ECOAH1_2)
   S 3 Hydroxybutyryl CoA <=> Crotonoyl-CoA + H2O  (cytosol)

12. IMP cyclohydrolase (ICH), EC 3.5.4.10
   5-Formamido-1-(5-phospho-D-ribosyl)imidazole-4-carboxamide => H2O + IMP  (cytosol)
   Genes: WP_073150779.1

13. Acetohydroxy acid isomeroreductase (KARA1i), EC 1.1.1.86
   (S)-2-Acetolactate + H+ + NADPH => (R)-2,3-Dihydroxy-3-methylbutanoate + NADP+  (cytosol)
   Genes: WP_073146823.1

14. NADH peroxidase (NADHPO), EC 1.11.1.1
   H+ + Hydrogen peroxide + NADH => 2 H2O + NAD+  (cytosol)

15. Nicotinate phosphoribosyltransferase (NCTPPRT)
   Nicotinate D-ribonucleotide + Diphosphate <=> H+ + Nicotinate + 5-Phospho-alpha-D-ribose 1-diphosphate  (cytosol)
   Genes: WP_073147930.1

16. NADH oxidase (NOX), EC 1.6.3.3
   H+ + NADH + O2 => Hydrogen peroxide + NAD+  (cytosol)
   Genes: WP_073150432.1 and WP_073150434.1

17. Phosphoglycerate mutase (PGM_1), EC 5.4.2.12
   3-Phospho-D-glycerate <=> D-Glycerate 2-phosphate  (cytosol)
   Genes: WP_073152574.1

18. Succinyldiaminopimelate transaminase (SDPTAi), EC 2.6.1.17
   L-Glutamate + N-Succinyl-2-L-amino-6-oxoheptanedioate => 2-Oxoglutarate + N-Succinyl-LL-2,6-diaminoheptanedioate  (cytosol)
   Genes: WP_084112035.1

Genes: WP_073146637.1, WP_073146867.1, WP_073149320.1, WP_073150683.1, WP_073150573.1, WP_073146767.1, WP_073148455.1, WP_073150779.1, WP_073146823.1, WP_073147930.1, WP_073150432.1, WP_073150434.1, WP_073152574.1, WP_073149565.1, WP_084112035.1